# Other glycan degradation - Vagococcus luciliae
KEGG pathway vlc00511
Organism: Vagococcus luciliae (Prokaryotes > Bacteria > Bacilli > Vagococcus)
Projected from a reference pathway through KEGG orthologs, so not all of it need apply to this organism.
Class: Metabolism > Glycan biosynthesis and metabolism

Genes:
- mngB (G314FT_10100): Mannosylglycerate hydrolase [K01191; EC 3.2.1.24]
